L-phenylalanine degradation in Franzmannia pantelleriensis

Class: Amino-acid degradation. Proteins placed by automatic annotation (unreviewed entries).

Sub-pathway: acetoacetate and fumarate from L-phenylalanine
Step 1 of 6: phenylalanine 4-monooxygenase (EC 1.14.16.1). Genes: SAMN05192555_11665 (A0A1G9UXA8)
  (6R)-L-erythro-5,6,7,8-tetrahydrobiopterin + L-phenylalanine + O2 = (4aS,6R)-4a-hydroxy-L-erythro-5,6,7,8-tetrahydrobiopterin + L-tyrosine [RHEA:20273]
Step 4 of 6: homogentisate 1,2-dioxygenase (EC 1.13.11.5). Genes: hmgA (SAMN05192555_11647, A0A1G9UVF9)
  homogentisate + O2 = 4-maleylacetoacetate + H(+) [RHEA:15449]
